# RNA biosynthesis > organelle machinery > RNA polymerase activities > plastid-encoded RNA polymerase (PEP) complex > regulatory co-factor components > component TAC5

Organism: Chara braunii
Source: MapMan bin assignment (PLAZA 5.0)

Genes assigned to this bin (1):
- CBR_g30251

Identifier: 15.6.1.2.3.1
Parent bin: RNA biosynthesis > organelle machinery > RNA polymerase activities > plastid-encoded RNA polymerase (PEP) complex > regulatory co-factor components
